Organism: Mus musculus
Source: Rat Genome Database disease ontology annotations
Evidence codes: ISO sequence orthology

Genes annotated directly (1):
- Popdc2 (popeye domain containing 2): ISO from OMIM

Disease: Cardiac Conduction Disease with or without Dilated Cardiomyopathy 2
An autosomal recessive disorder characterized by AV conduction defects, with sinus node dysfunction, ventricular tachycardia, atrial arrhythmia, and hypertrophic cardiomyopathy present in some individuals. Caused by homozygous or compound heterozygous mutation in the Popeye domain-containing protein-2 gene (POPDC2) on chromosome 3q13.
Identifier: DOID:9009394
Synonyms: CARDIAC CONDUCTION DISEASE WITH OR WITHOUT CARDIOMYOPATHY-2; CCCM2
Parent terms: is a Cardiac conduction disease with or without cardiomyoopathy
